EMBL GEMs Lysinimicrobium subtropicum NBRC 109396: Glycolysis / Gluconeogenesis
Organism: Lysinimicrobium subtropicum NBRC 109396
23 reactions and 22 genes.
The model file names no subsystems; reactions are grouped by the subsystem or pathway that their identifiers have in BiGG, VMH, KEGG or MetaCyc, so a group may be only a fragment of its pathway.

1. Alcohol dehydrogenase (ethanol, NADP), EC 1.1.1.1, 1.1.1.184, 1.1.1.2
   Ethanol + NADP+ ⇌ Acetaldehyde + H+ + NADPH  (cytosol)
   Genes: WP_062303731.1

2. Enolase, EC 4.2.1.11
   D-Glycerate 2-phosphate ⇌ H2O + Phosphoenolpyruvate  (cytosol)
   Genes: WP_062301814.1

3. Pyruvate kinase, EC 2.7.1.40
   ADP + H+ + Phosphoenolpyruvate → ATP + Pyruvate  (cytosol)
   Genes: WP_062306954.1

4. L-lactate dehydrogenase, EC 1.1.1.27
   L-Lactate + NAD+ ⇌ H+ + NADH + Pyruvate  (cytosol)
   Genes: WP_062305064.1

5. Glucose 6 phosphate isomerase, EC 5.3.1.9
   Beta D glucose 6 phosphate ⇌ D-Fructose 6-phosphate  (cytosol)

6. Fructose 6-phosphate aldolase, EC 4.1.2
   D-Fructose 6-phosphate ⇌ Dihydroxyacetone + Glyceraldehyde 3-phosphate  (cytosol)

7. Fructose-bisphosphate aldolase, EC 4.1.2.13
   D-Fructose 1,6-bisphosphate ⇌ Dihydroxyacetone phosphate + Glyceraldehyde 3-phosphate  (cytosol)
   Genes: WP_062304186.1

8. Triose-phosphate isomerase, EC 5.3.1.1
   Dihydroxyacetone phosphate ⇌ Glyceraldehyde 3-phosphate  (cytosol)
   Genes: WP_062306858.1 or WP_062306862.1

9. Glyceraldehyde-3-phosphate dehydrogenase, EC 1.2.1.59
   Glyceraldehyde 3-phosphate + NAD+ + Phosphate ⇌ 3-Phospho-D-glyceroyl phosphate + H+ + NADH  (cytosol)
   Genes: WP_062306866.1

10. Phosphoglycerate kinase, EC 2.7.2.3
   3-Phospho-D-glycerate + ATP ⇌ 3-Phospho-D-glyceroyl phosphate + ADP  (cytosol)
   Genes: WP_062306862.1

11. Phosphofructokinase, EC 2.7.1.11
   ATP + D-Fructose 6-phosphate → ADP + D-Fructose 1,6-bisphosphate + H+  (cytosol)
   Genes: WP_062303600.1

12. Glucose-6-phosphate isomerase, EC 5.3.1.9
   D-Glucose 6-phosphate ⇌ D-Fructose 6-phosphate  (cytosol)
   Genes: WP_062302343.1

13. Glycine-cleavage complex, EC 1.8.1.4
   NAD+ + Dihydrolipolprotein → H+ + NADH + Lipoylprotein  (cytosol)

14. PEPCK re, EC 4.1.1.32
   GTP + Oxaloacetate → CO2 + GDP + Phosphoenolpyruvate  (cytosol)
   Genes: WP_062301969.1

15. Phosphoglycerate mutase, EC 5.4.2.12
   D-Glycerate 2-phosphate ⇌ 3-Phospho-D-glycerate  (cytosol)
   Genes: WP_062304631.1 or WP_082105367.1

16. Glucose-6-phosphate phosphatase, EC 3.1.3.9
   D-Glucose 6-phosphate + H2O → D-Glucose + Phosphate  (cytosol)
   Genes: WP_062304118.1

17. Hexokinase (D-glucose:ATP), EC 2.7.1.2
   ATP + D-Glucose → ADP + D-Glucose 6-phosphate + H+  (cytosol)
   Genes: WP_062301599.1 or WP_062303605.1 or WP_062305107.1 or WP_082105469.1

18. 1,4-alpha-glucan branching enzyme (glycogen -> bglycogen), EC 2.4.1.18
   Glycogen → Branching glycogen  (cytosol)
   Genes: WP_062302500.1

19. Glycogen phosphorylase, EC 2.4.1.1
   Branching glycogen + Phosphate → D-Glucose 1-phosphate  (cytosol)
   Genes: WP_062304059.1

20. Glucose-1-phosphate adenylyltransferase, EC 2.7.7.27
   ATP + D-Glucose 1-phosphate + H+ → ADPglucose + Diphosphate  (cytosol)
   Genes: WP_062307131.1

21. Glycogen synthase (ADPGlc), EC 2.4.1.21
   ADPglucose → ADP + Glycogen + H+  (cytosol)

22. Glycogen phosphorylase
   Glycogen + Phosphate → D-Glucose 1-phosphate  (cytosol)
   Genes: WP_062302500.1 or WP_062304059.1

23. Glycogen debranching enzyme (bglycogen -> glycogen), EC 2.4.1.18
   Branching glycogen → Glycogen  (cytosol)
   Genes: WP_062302474.1

Genes: WP_062303731.1, WP_062301814.1, WP_062304186.1, WP_062304118.1, WP_062306866.1, WP_062302500.1, WP_062304059.1, WP_062302474.1, WP_062307131.1, WP_062301599.1, WP_062303605.1, WP_062305107.1, WP_082105469.1, WP_062305064.1, WP_062301969.1, WP_062303600.1, WP_062302343.1, WP_062306862.1, WP_062304631.1, WP_082105367.1, WP_062306954.1, WP_062306858.1